Photosynthesis > photophosphorylation > photosystem II > PS-II complex > oxygen-evolving center (OEC) extrinsic components > component OEC33/PsbO
Glycine max, MapMan bin assignment (PLAZA 5.0)

Identifier: 1.1.1.2.2.1
Parent bin: Photosynthesis > photophosphorylation > photosystem II > PS-II complex > oxygen-evolving center (OEC) extrinsic components

Genes assigned to this bin (4):
LOC100811386 LOC100820458 LOC100792252 LOC100798485
